# Cell cycle organisation > mitosis and meiosis > chromosome segregation > centromere assembly and maintenance > histone H3 variant (CENH3)

Organism: Oryza sativa ssp. japonica
Source: MapMan bin assignment (PLAZA 5.0)

Genes assigned to this bin (1):
- LOC4339159 (histone H3-1)

Identifier: 13.3.2.2.3
Parent bin: Cell cycle organisation > mitosis and meiosis > chromosome segregation > centromere assembly and maintenance
